Drug metabolism in Felis catus (part 2 of 3)
Subsystem of 9685 (GEMsforTrophicLevels), a genome-scale metabolic model of Felis catus. It holds 527 reactions and 38 genes.

165. 5OHFVSitr
   5-hydroxy-fluvastatin [endoplasmic reticulum] ⇌ 5-hydroxy-fluvastatin [cytosol]

166. efflux of 5-hydroxy-fluvastatin into bile for excretion into faeces (5OHFVSteb)
   ATP [cytosol] + H2O [cytosol] + 5-hydroxy-fluvastatin [cytosol] → ADP [cytosol] + H+ [cytosol] + Pi [cytosol] + 5-hydroxy-fluvastatin [extracellular]
   Evidence: PMID 16046661, 16026004, 11368292

167. glucuronidation of fluvastatin (FVSGLUChc)
   UDP-glucuronate + fluvastatin → H+ + UDP + fluvstatin-glucuronide  (endoplasmic reticulum)
   Evidence: PMID 15801541, 11950779, 8104114

168. spontaneous conversion of glucuronide to trans-lactone-fluvastatin in hepatocytes (TLACFVShc)
   fluvstatin-glucuronide → glucuronate + trans-lactone-fluvastatin  (endoplasmic reticulum)
   Evidence: PMID 15801541, 11950779, 8104114

169. hydrolysis of lactone to fluvastatin in hepatocytes (FVShc)
   H2O + trans-lactone-fluvastatin → fluvastatin  (endoplasmic reticulum)
   Evidence: PMID 15801541, 11950779, 8104114

170. TLACFVSitr
   trans-lactone-fluvastatin [endoplasmic reticulum] ⇌ trans-lactone-fluvastatin [cytosol]

171. exit of trans-lactone-fluvastatin into hepatic vein for excretion in urine (TLACFVStev)
   trans-lactone-fluvastatin [cytosol] ⇌ trans-lactone-fluvastatin [extracellular]
   Evidence: PMID 8104114, 11368292

172. uptake of pitavastatin by enterocytes (PTVSTtu)
   HCO3- [cytosol] + pitavastatin [extracellular] ⇌ HCO3- [extracellular] + pitavastatin [cytosol]
   Genes: ENSFCAG00000011940 or ENSFCAG00000018596

173. uptake of pravastatin by enterocytes (PVSOATPtu)
   HCO3- [cytosol] + pravastatin [extracellular] ⇌ HCO3- [extracellular] + pravastatin [cytosol]
   Genes: ENSFCAG00000011940
   Evidence: PMID 12724351

174. uptake of rosuvastatin by enterocytes (RSVtu)
   HCO3- [cytosol] + rosuvastatin [extracellular] ⇌ HCO3- [extracellular] + rosuvastatin [cytosol]
   Genes: ENSFCAG00000011940 or ENSFCAG00000018596

175. uptake of simvastatin by hepatocytes (SMVthep)
   HCO3- [cytosol] + simvastatin lactone form [extracellular] ⇌ HCO3- [extracellular] + simvastatin lactone form [cytosol]
   Genes: ENSFCAG00000022935
   Evidence: PMID 21245207, 19785645, 21942630, 21436344

176. uptake of torasemide into enterocytes via antiport (TMDOATPtsc)
   HCO3- [cytosol] + Torasemide [extracellular] ⇌ HCO3- [extracellular] + Torasemide [cytosol]

177. efflux of Torasemide into hepatic vein (TMDOATtev)
   chloride [extracellular] + Torasemide [cytosol] ⇌ chloride [cytosol] + Torasemide [extracellular]
   Evidence: PMID 9474471, 16934049, 10919840

178. uptake of Losartan-E3174 into hepatocytes (LST4EXPthc)
   chloride [cytosol] + Losartan-E3174/ losartan-M6 [extracellular] ⇌ chloride [extracellular] + Losartan-E3174/ losartan-M6 [cytosol]
   Evidence: PMID 12024214

179. uptake of Losartan-E3174 into hepatocytes via diffusion (LST4EXPTDhc)
   Losartan-E3174/ losartan-M6 [extracellular] ⇌ Losartan-E3174/ losartan-M6 [cytosol]
   Evidence: PMID 16029066

180. LST4EXPitr
   Losartan-E3174/ losartan-M6 [endoplasmic reticulum] ⇌ Losartan-E3174/ losartan-M6 [cytosol]

181. uptake of Losartan-N2-glucuronide / Losartan-M7 into hepatocytes (LSTNM7thc)
   chloride [cytosol] + Losartan-N2-glucuronide / Losartan-M7 [extracellular] ⇌ chloride [extracellular] + Losartan-N2-glucuronide / Losartan-M7 [cytosol]
   Evidence: PMID 12024214

182. uptake of Losartan-N2-glucuronide / Losartan-M7 into hepatocytes via diffusion (LSTNM7TDhc)
   Losartan-N2-glucuronide / Losartan-M7 [extracellular] ⇌ Losartan-N2-glucuronide / Losartan-M7 [cytosol]
   Evidence: PMID 16029066

183. LSTNM7itr
   Losartan-N2-glucuronide / Losartan-M7 [endoplasmic reticulum] ⇌ Losartan-N2-glucuronide / Losartan-M7 [cytosol]

184. uptake of losartan via antiport into enterocytes (LSTNRATt)
   chloride [cytosol] + Losartan [extracellular] ⇌ chloride [extracellular] + Losartan [cytosol]
   Evidence: PMID 12024214

185. uptake of losartan via diffusion into enterocytes (LSTNtd)
   Losartan [extracellular] ⇌ Losartan [cytosol]
   Evidence: PMID 10725273, 18824524

186. LSTNitr
   Losartan [cytosol] ⇌ Losartan [endoplasmic reticulum]

187. oxidation of losartan to active metabolite EXP3174 (M6) in hepatocytes (LST4EXPhr), EC 1.14.13.-
   O2 + Losartan → H+ + H2O + Losartan-E3174/ losartan-M6  (endoplasmic reticulum)
   Genes: ENSFCAG00000023135 or ENSFCAG00000040455 or ENSFCAG00000046713
   Evidence: PMID 16029066, 7736913, 1352222, 8529329, 7736926, 11408373

188. glucuronidation of losartan-M6 to losartan-M4 in hepatocytes (LSTNM4hr)
   UDP-glucuronate + Losartan-E3174/ losartan-M6 → UDP + Losartan-M4 (glucuronide derivative)  (endoplasmic reticulum)
   Evidence: PMID 16029066, 1352222, 18378273

189. LSTNM4itr
   Losartan-M4 (glucuronide derivative) [cytosol] ⇌ Losartan-M4 (glucuronide derivative) [endoplasmic reticulum]

190. oxidation of losartan to Losartan-M1 in hepatocytes (LSTNM1hr), EC 1.14.13.-
   H+ + NADPH + O2 + Losartan → H2O + NADP+ + Losartan-M1  (endoplasmic reticulum)
   Genes: ENSFCAG00000023135 or ENSFCAG00000040455 or ENSFCAG00000046713
   Evidence: PMID 16029066, 1352222, 18378273

191. LSTNM1itr
   Losartan-M1 [cytosol] ⇌ Losartan-M1 [endoplasmic reticulum]

192. oxidation of losartan to Losartan-M2 in hepatocytes (LSTNM2hr), EC 1.14.13.-
   H+ + NADPH + O2 + Losartan → H2O + NADP+ + Losartan-M2  (endoplasmic reticulum)
   Genes: ENSFCAG00000023135 or ENSFCAG00000040455 or ENSFCAG00000046713
   Evidence: PMID 16029066, 1352222, 18378273

193. LSTNM2itr
   Losartan-M2 [cytosol] ⇌ Losartan-M2 [endoplasmic reticulum]

194. oxidation of losartan to Losartan-M5 in hepatocytes (LSTNM5hr), EC 1.14.13.-
   H+ + NADPH + O2 + Losartan → H2O + NADP+ + Losartan-M5  (endoplasmic reticulum)
   Genes: ENSFCAG00000023135 or ENSFCAG00000040455 or ENSFCAG00000046713
   Evidence: PMID 16029066, 1352222, 18378273

195. LSTNM5itr
   Losartan-M5 [cytosol] ⇌ Losartan-M5 [endoplasmic reticulum]

196. glucuronidation of losartan to losartan-M7/Losartan-N2-glucuronide in hepatocytes (LSTNM7hr), EC 2.4.1.17
   UDP-glucuronate + Losartan → UDP + Losartan-N2-glucuronide / Losartan-M7  (endoplasmic reticulum)
   Genes: ENSFCAG00000009700
   Evidence: PMID 16029066, 1352222, 18378273

197. efflux of Torasemide-M1 into hepatic vein (TMDM1OATt)
   chloride [extracellular] + Torasemide-M1 [cytosol] ⇌ chloride [cytosol] + Torasemide-M1 [extracellular]
   Evidence: PMID 9474471, 16934049, 10919840

198. efflux of Torasemide-M3 into hepatic vein (TMDM3OATt)
   chloride [extracellular] + Torasemide-M3 [cytosol] ⇌ chloride [cytosol] + Torasemide-M3 [extracellular]
   Evidence: PMID 9474471, 16934049, 10919840

199. efflux of Torasemide-M5 into hepatic vein (TMDM5OATt)
   chloride [extracellular] + Torasemide-M5 [cytosol] ⇌ chloride [cytosol] + Torasemide-M5 [extracellular]
   Evidence: PMID 9474471, 16934049, 10919840

200. uptake of torasemide into hepatocytes via OAT1 (TMDOATthc)
   AKG [cytosol] + Na+ [extracellular] + Torasemide [extracellular] ⇌ AKG [extracellular] + Na+ [cytosol] + Torasemide [cytosol]
   Genes: ENSFCAG00000005247
   Evidence: PMID 15039295, 16934049, 15592327, 10919840

201. uptake of torasemide into enterocytes via diffusion (TMDtd)
   Torasemide [extracellular] ⇌ Torasemide [cytosol]

202. TMDitr
   Torasemide [cytosol] ⇌ Torasemide [endoplasmic reticulum]

203. hydroxylation of torasemide to torasemide-M3 in hepatocytes (TMDM3hr)
   H+ + NADPH + O2 + Torasemide → H2O + NADP+ + Torasemide-M3  (endoplasmic reticulum)
   Evidence: PMID 7891318, 9474471, 15592327, 16969365, 19442083

204. TMDM3itr
   Torasemide-M3 [cytosol] ⇌ Torasemide-M3 [endoplasmic reticulum]

205. conversion of simvastatin pro-drug to active form (SMVHYDROhep), EC 3.1.1.2
   H2O + simvastatin lactone form → H+ + simvastatin dihydroxy acid form  (cytosol)
   Genes: ENSFCAG00000008297
   Evidence: PMID 1976071, 9321523, 1971563, 11950779

206. efflux of simvastatin dihydroxy acid form into hepatic vein (SMVACIDtev)
   simvastatin dihydroxy acid form [cytosol] ⇌ simvastatin dihydroxy acid form [extracellular]
   Evidence: PMID 1971563

207. conversion of open acid form to lactone form of simvastatin (SMVLAChep)
   ATP + simvastatin dihydroxy acid form → AMP + PPi + simvastatin lactone form  (cytosol)
   Evidence: PMID 11950779

208. uptake of simvastatin by enterocytes (SMVtv)
   simvastatin lactone form [extracellular] ⇌ simvastatin lactone form [cytosol]
   Evidence: PMID 16714062

209. SMVitr
   simvastatin lactone form [cytosol] ⇌ simvastatin lactone form [endoplasmic reticulum]

210. formation of 3,5-dihydrodoil simvastatin (35DSMVhep), EC 1.14.13.-, 1.14.14.1
   H+ + NADPH + O2 + simvastatin lactone form → NADP+ + 3',5'-dihydrodiol-simvastatin-lactone form  (endoplasmic reticulum)
   Genes: ENSFCAG00000023135 or ENSFCAG00000026110 or ENSFCAG00000040455 or ENSFCAG00000046713
   Evidence: PMID 9321523

211. 35DSMVitr
   3',5'-dihydrodiol-simvastatin-lactone form [endoplasmic reticulum] ⇌ 3',5'-dihydrodiol-simvastatin-lactone form [cytosol]

212. efflux of 3,5-dihydrodiol-simvastatin-lactone form into bile (35DSMVteb)
   ATP [cytosol] + H2O [cytosol] + 3',5'-dihydrodiol-simvastatin-lactone form [cytosol] → ADP [cytosol] + H+ [cytosol] + Pi [cytosol] + 3',5'-dihydrodiol-simvastatin-lactone form [extracellular]
   Evidence: PMID 19482594, 16321621, 15497697

213. oxidation of simvastatin to 6-beta-hydroxy simvastatin (6HSMVhep), EC 1.14.13.-, 1.14.14.1
   H+ + NADPH + O2 + simvastatin lactone form → H2O + NADP+ + 6'-beta-hydroxy simvastatin lactone  (endoplasmic reticulum)
   Genes: ENSFCAG00000023135 or ENSFCAG00000026110 or ENSFCAG00000040455 or ENSFCAG00000046713
   Evidence: PMID 9321523, 9804052, 1976071, 1971563, 15998357, 9217719, 16388406

214. acid catalyzed rearrangement of 6-beta-hydroxy-simvastatin to 3-hydroxy simvastatin (3HSMVhep), EC 1.14.13.-, 1.14.14.1
   6'-beta-hydroxy simvastatin lactone → 3'-hydroxy-simvastatin-lactone form  (endoplasmic reticulum)
   Genes: ENSFCAG00000023135 or ENSFCAG00000026110 or ENSFCAG00000040455 or ENSFCAG00000046713
   Evidence: PMID 9321523, 9804052, 1976071, 1971563, 15998357, 9217719, 16388406

215. 3HSMVitr
   3'-hydroxy-simvastatin-lactone form [endoplasmic reticulum] ⇌ 3'-hydroxy-simvastatin-lactone form [cytosol]

216. conversion of 3-hydroxy simvastatin lactone to acid form (3HSMVACIDhep), EC 3.1.1.2
   H2O + 3'-hydroxy-simvastatin-lactone form → H+ + 3'-hydroxy-simvastatin-acid form  (cytosol)
   Genes: ENSFCAG00000008297
   Evidence: PMID 1976071, 9321523

217. efflux of 3-hydroxy-simvastatin-acid form into bile (3HSMVACIDteb)
   ATP [cytosol] + H2O [cytosol] + 3'-hydroxy-simvastatin-acid form [cytosol] → ADP [cytosol] + H+ [cytosol] + Pi [cytosol] + 3'-hydroxy-simvastatin-acid form [extracellular]
   Evidence: PMID 19482594, 16321621, 15497697

218. 6HSMVitr
   6'-beta-hydroxy simvastatin lactone [endoplasmic reticulum] ⇌ 6'-beta-hydroxy simvastatin lactone [cytosol]

219. conversion of 6-beta-hydroxy simvastatin lactone to acid form (6HSMVACIDhep), EC 3.1.1.2
   H2O + 6'-beta-hydroxy simvastatin lactone → H+ + 6'-beta-hydroxy simvastatin acid  (cytosol)
   Genes: ENSFCAG00000008297
   Evidence: PMID 1976071, 9321523

220. efflux of 6-beta-hydroxy simvastatin acid into bile (6HSMVACIDteb)
   ATP [cytosol] + H2O [cytosol] + 6'-beta-hydroxy simvastatin acid [cytosol] → ADP [cytosol] + H+ [cytosol] + Pi [cytosol] + 6'-beta-hydroxy simvastatin acid [extracellular]
   Evidence: PMID 19482594, 16321621, 15497697

221. oxidation of simvastatin to 6-exomethylene lactone form (6MSMVhep), EC 1.14.13.-, 1.14.14.1
   H+ + NADPH + O2 + simvastatin lactone form → 2 H2O + NADP+ + 6'-exomethylene-simvastatin-lactone form  (endoplasmic reticulum)
   Genes: ENSFCAG00000023135 or ENSFCAG00000026110 or ENSFCAG00000040455 or ENSFCAG00000046713
   Evidence: PMID 9321523, 9804052, 1976071, 1971563, 15998357, 9217719, 16388406

222. oxidation of 6-exomethylene simvastatin to 6-beta-hydroxy carboxy simvastatin lactone form (6CSMVhep), EC 1.14.13.-, 1.14.14.1
   NADPH + 2 O2 + 6'-exomethylene-simvastatin-lactone form → H2O2 + NADP+ + 6'-beta-carboxy-simvastatin-lactone form  (endoplasmic reticulum)
   Genes: ENSFCAG00000023135 or ENSFCAG00000026110 or ENSFCAG00000040455 or ENSFCAG00000046713
   Evidence: PMID 9321523, 9804052, 1976071, 1971563, 15998357, 9217719, 16388406

223. 6CSMVitr
   6'-beta-carboxy-simvastatin-lactone form [cytosol] ⇌ 6'-beta-carboxy-simvastatin-lactone form [endoplasmic reticulum]

224. oxidation of 6-exomethylene simvastatin to 6-beta-hydroxy methyl simvastatin (6HMSMVhep), EC 1.14.13.-, 1.14.14.1
   H+ + H2O + NADPH + O2 + 6'-exomethylene-simvastatin-lactone form → H2O2 + NADP+ + 6'-beta-hydroxy-methyl-simvastatin-lactone form  (endoplasmic reticulum)
   Genes: ENSFCAG00000023135 or ENSFCAG00000026110 or ENSFCAG00000040455 or ENSFCAG00000046713
   Evidence: PMID 9321523, 9804052, 1976071, 1971563, 15998357, 9217719, 16388406

225. 6HMSMVitr
   6'-beta-hydroxy-methyl-simvastatin-lactone form [cytosol] ⇌ 6'-beta-hydroxy-methyl-simvastatin-lactone form [endoplasmic reticulum]

226. SMVACIDitr
   simvastatin dihydroxy acid form [cytosol] ⇌ simvastatin dihydroxy acid form [endoplasmic reticulum]

227. glucuronidation of the open acid form of simvastatin (SMVGLUChep), EC 2.4.1.17
   UDP-glucuronate + simvastatin dihydroxy acid form → UDP + simvastatin-acyl-glucuronide  (endoplasmic reticulum)
   Genes: ENSFCAG00000009700
   Evidence: PMID 11950779

228. beta-glucuronidation of simvastatin-acyl-glucuronide to simvastatin dihydroxy acid form (SMVACIDhep), EC 3.2.1.31
   H2O + simvastatin-acyl-glucuronide → glucuronate + H+ + simvastatin dihydroxy acid form  (endoplasmic reticulum)
   Genes: ENSFCAG00000006928
   Evidence: PMID 11950779

229. spontaneous conversion of glucuronide to lactone form of simvastatin (SMVGLUCLAChep)
   simvastatin-acyl-glucuronide → glucuronate + simvastatin lactone form  (endoplasmic reticulum)
   Evidence: PMID 11950779

230. exit of rosuvastatin into hepatic vein (RSVtev)
   rosuvastatin [cytosol] ⇌ rosuvastatin [extracellular]
   Evidence: PMID 11256847, 14693307

231. RSVitr
   rosuvastatin [cytosol] ⇌ rosuvastatin [endoplasmic reticulum]

232. glucuronidation of rosuvastatin in hepatocytes (RSVGLUChc)
   2 UDP-glucuronate + rosuvastatin → 2 UDP + rosuvastatin-glucuronide  (endoplasmic reticulum)
   Evidence: PMID 14693307, 11256847, 22108655

233. spontaneous conversion to rosuvastatin-5S-lactone in hepatocytes (RSVLAChv)
   rosuvastatin-glucuronide → 2 glucuronate + rosuvastatin-5S-lactone  (endoplasmic reticulum)
   Evidence: PMID 14693307, 11256847, 22108655, 11950779, 15801541

234. RSVLACitr
   rosuvastatin-5S-lactone [cytosol] ⇌ rosuvastatin-5S-lactone [endoplasmic reticulum]

235. beta-glucuronidase of rosuvastatin-glucuronide in hepatocytes (RSVhc)
   2 H2O + rosuvastatin-glucuronide → 2 glucuronate + 2 H+ + rosuvastatin  (endoplasmic reticulum)
   Evidence: PMID 14693307, 11256847, 22108655, 11950779, 15801541

236. isomerization of pravastatin to 3-alpha-iso-pravastatin in hepatocytes (3ISPVShc)
   pravastatin → 3-alpha-iso-pravastatin  (cytosol)
   Evidence: PMID 9929499, 1680649, 11192473, 9804052

237. isomerization of pravastatin to 6-epi-pravastatin in hepatocytes (6EPVShc)
   pravastatin → 6-epipravastatin  (cytosol)
   Evidence: PMID 9929499, 1680649, 11192473, 9804052

238. pravastatin efflux into lumen for excretion into feces (PVSATPtu)
   ATP [cytosol] + H2O [cytosol] + pravastatin [cytosol] → ADP [cytosol] + H+ [cytosol] + Pi [cytosol] + pravastatin [extracellular]
   Genes: ENSFCAG00000014380
   Evidence: PMID 17177112

239. uptake of pravastatin by enterocytes via proton coupled mechanism (PVSHtu)
   H+ [extracellular] + pravastatin [extracellular] ⇌ H+ [cytosol] + pravastatin [cytosol]
   Evidence: PMID 11192473, 1680649

240. pravastatin exit into portal blood (PVStep)
   pravastatin [cytosol] ⇌ pravastatin [extracellular]
   Evidence: PMID 11192473

241. PVSitr
   pravastatin [cytosol] ⇌ pravastatin [endoplasmic reticulum]

242. conversion of pravastatin to 3-alpha-5-beta-dihydroxy pravastatin in entercoytes (35DHPVShc), EC 1.14.13.-
   H+ + 2 NADPH + 2 O2 + pravastatin → 2 H2O + 2 NADP+ + 3'-alpha,5'beta-dihydroxy-pravastatin / 3'-alpha5'beta6'beta-trihydroxy pravastatin  (endoplasmic reticulum)
   Genes: ENSFCAG00000023135 or ENSFCAG00000040455 or ENSFCAG00000046713
   Evidence: PMID 9929499, 1680649, 9804052, 11192473

243. oxidation of pravastatin to 3-hydroxy pravastatin in hepatocytes (3HPVShc), EC 1.14.13.-, 1.14.13.30
   H+ + NADPH + O2 + pravastatin → H2O + NADP+ + 3'-S-hydroxy-pravastatin  (endoplasmic reticulum)
   Genes: ENSFCAG00000023135 or ENSFCAG00000040455 or ENSFCAG00000046713
   Evidence: PMID 9929499, 1680649, 9804052, 11192473

244. oxidation of pravastatin to desacyl pravastatin in hepatocytes (DSPVShc), EC 1.14.13.-
   6 H+ + NADPH + 5 SAH + pravastatin → 2 H2O + NADP+ + 5 SAM + desacyl dehydro-pravastatin  (endoplasmic reticulum)
   Genes: ENSFCAG00000023135 or ENSFCAG00000040455 or ENSFCAG00000046713
   Evidence: PMID 9929499, 1680649, 9804052, 11192474

245. DSPVSitr
   desacyl dehydro-pravastatin [endoplasmic reticulum] ⇌ desacyl dehydro-pravastatin [cytosol]

246. efflux of desacyl dehydro-pravastatin into bile (DSPVSteb)
   ATP [cytosol] + H2O [cytosol] + desacyl dehydro-pravastatin [cytosol] → ADP [cytosol] + H+ [cytosol] + Pi [cytosol] + desacyl dehydro-pravastatin [extracellular]
   Genes: ENSFCAG00000006114 or ENSFCAG00000014380
   Evidence: PMID 16714062, 17177112

247. exit of desacyl dehydro-pravastatin into hepatic vein (DSPVStev)
   desacyl dehydro-pravastatin [cytosol] ⇌ desacyl dehydro-pravastatin [extracellular]
   Evidence: PMID 1680649, 11192473, 9804052, 16714062, 18563955

248. glucuronidation of pravastatin in hepatocytes (PVSGLUChc)
   UDP-glucuronate + pravastatin → H+ + UDP + pravastatin glucuronide  (endoplasmic reticulum)
   Evidence: PMID 1680649, 11950779

249. PVSGLUCitr
   pravastatin glucuronide [endoplasmic reticulum] ⇌ pravastatin glucuronide [cytosol]

250. efflux of pravastatin glucuronide into bile (PVSGLUCteb)
   ATP [cytosol] + H2O [cytosol] + pravastatin glucuronide [cytosol] → ADP [cytosol] + H+ [cytosol] + Pi [cytosol] + pravastatin glucuronide [extracellular]
   Genes: ENSFCAG00000006114 or ENSFCAG00000014380
   Evidence: PMID 16714062, 17177112

251. exit of pravastatin glucuronide into hepatic vein (PVSGLUCtev)
   pravastatin glucuronide [cytosol] ⇌ pravastatin glucuronide [extracellular]
   Evidence: PMID 1680649, 11192473, 9804052, 16714062, 18563955

252. formation of triol metabolite of pravastatin in hepatocytes (TRIPVShc), EC 1.14.13.-
   2 H+ + 2 NADPH + 2 O2 + pravastatin → H2O2 + 2 NADP+ + triol metabolite of pravastatin  (endoplasmic reticulum)
   Genes: ENSFCAG00000023135 or ENSFCAG00000040455 or ENSFCAG00000046713
   Evidence: PMID 9929499, 1680649, 9804052, 11192474

253. oxidation of triol metabolite to 3-keto-5,6,-dihydroxy-pravastatin in hepatocytes (56DHPVShc), EC 1.14.13.-
   H+ + NADPH + O2 + triol metabolite of pravastatin → 2 H2O + NADP+ + 3-keto-5,6,-dihydroxy-pravastatin  (endoplasmic reticulum)
   Genes: ENSFCAG00000023135 or ENSFCAG00000040455 or ENSFCAG00000046713
   Evidence: PMID 9929499, 1680649, 9804052, 11192474

254. 56DHPVSitr
   3-keto-5,6,-dihydroxy-pravastatin [endoplasmic reticulum] ⇌ 3-keto-5,6,-dihydroxy-pravastatin [cytosol]

255. efflux of 3-keto-5,6,-dihydroxy-pravastatin into bile (56DHPVSteb)
   ATP [cytosol] + H2O [cytosol] + 3-keto-5,6,-dihydroxy-pravastatin [cytosol] → ADP [cytosol] + H+ [cytosol] + Pi [cytosol] + 3-keto-5,6,-dihydroxy-pravastatin [extracellular]
   Genes: ENSFCAG00000006114 or ENSFCAG00000014380
   Evidence: PMID 16714062, 17177112

256. exit of 3-keto-5,6,-dihydroxy-pravastatin into hepatic vein (56DHPVStev)
   3-keto-5,6,-dihydroxy-pravastatin [cytosol] ⇌ 3-keto-5,6,-dihydroxy-pravastatin [extracellular]
   Evidence: PMID 1680649, 11192473, 9804052, 16714062, 18563955

257. TRIPVSitr
   triol metabolite of pravastatin [endoplasmic reticulum] ⇌ triol metabolite of pravastatin [cytosol]

258. efflux of triol metabolite of pravastatin into bile (TRIPVSteb)
   ATP [cytosol] + H2O [cytosol] + triol metabolite of pravastatin [cytosol] → ADP [cytosol] + H+ [cytosol] + Pi [cytosol] + triol metabolite of pravastatin [extracellular]
   Genes: ENSFCAG00000006114 or ENSFCAG00000014380
   Evidence: PMID 16714062, 17177112

259. exit of triol metabolite of pravastatin into hepatic vein (TRIPVStev)
   triol metabolite of pravastatin [cytosol] ⇌ triol metabolite of pravastatin [extracellular]
   Evidence: PMID 1680649, 11192473, 9804052, 16714062, 18563955

260. efflux of pitavastatin from enterocytes into portal blood (PTVSTtep)
   pitavastatin [cytosol] ⇌ pitavastatin [extracellular]
   Evidence: PMID 17721009, 17657716, 17086094

261. PTVSTitr
   pitavastatin [cytosol] ⇌ pitavastatin [endoplasmic reticulum]

262. glucuronidation of pitavastatin in hepatocytes (PTVSTGLUChc), EC 2.4.1.17
   2 UDP-glucuronate + pitavastatin → 2 UDP + pitavastatin-glucuronide  (endoplasmic reticulum)
   Genes: ENSFCAG00000009700
   Evidence: PMID 12519692, 15801541, 11950779

263. spontaneous conversion of glucuronide to lactone form of pitavastatin in hepatocytes (PTVSTLAChc)
   pitavastatin-glucuronide → 2 glucuronate + pitavastatin-lactone  (endoplasmic reticulum)
   Evidence: PMID 12519692, 15801541, 11950779

264. hydrolysis of latone to free acid form of pitavastatin in hepatocytes (PTVSThc), EC 3.1.1.2
   2 H2O + pitavastatin-lactone → 2 H+ + pitavastatin  (endoplasmic reticulum)
   Genes: ENSFCAG00000008297
   Evidence: PMID 12519692, 15801541, 11950779

265. oxidation of pitavastatin to pitavastatin-M3 in hepatocytes (PTVSTM3hc), EC 1.14.13.-
   O2 + pitavastatin → 2 H2O + pitavastatin-M3  (endoplasmic reticulum)
   Genes: ENSFCAG00000023135 or ENSFCAG00000040455 or ENSFCAG00000046713
   Evidence: PMID 12519692, 10077432

266. PTVSTM3itr
   pitavastatin-M3 [cytosol] ⇌ pitavastatin-M3 [endoplasmic reticulum]

267. PTVSTLACitr
   pitavastatin-lactone [endoplasmic reticulum] ⇌ pitavastatin-lactone [cytosol]

268. exit of pravastatin-lactone into hepatic vein (PTVSTLACtev)
   pitavastatin-lactone [cytosol] ⇌ pitavastatin-lactone [extracellular]
   Evidence: PMID 12519692, 22356292

269. oxidation of atorvastatin acid to 4-hydroxy-atorvastatin-acid in hepatocytes (4HATVACIDOXDhc), EC 1.14.13.-, 1.14.14.1
   H+ + NADPH + O2 + atorvastatin-acid → H2O + NADP+ + 4-hydroxy-atorvastatin-acid / para-hydroxy-atorvastatin acid  (endoplasmic reticulum)
   Genes: ENSFCAG00000023135 or ENSFCAG00000040455 or ENSFCAG00000046713
   Evidence: PMID 14531725, 9804052, 12036392, 15998357, 16388406, 18720283

270. glucuronidation of atorvastatin to atorvastatin acyl glucuronide (G2) in hepatocytes (ATVACYLGLUChc), EC 2.4.1.17
   UDP-glucuronate + atorvastatin-acid → UDP + atorvastatin-acyl-glucuronide / G2  (endoplasmic reticulum)
   Genes: ENSFCAG00000009700
   Evidence: PMID 17470524

271. spontaneous conversion of glucuronide (G2) to lactone form of atorvastatin (ATVLACh2r)
   atorvastatin-acyl-glucuronide / G2 → glucuronate + atorvastatin-lactone  (endoplasmic reticulum)
   Evidence: PMID 17470524

272. spontaneous conversion of atorvastatin ether glucuronide (G1) to atorvastatin-acid (ATVACIDhr)
   2 H2O + atorvastatin-ether-glucuronide -G1 → 2 glucuronate + atorvastatin-acid  (endoplasmic reticulum)
   Evidence: PMID 17470524

273. release of S-carboxy ibuprofen glucuronide into hepatic vein (CARBIBUP_SGLUthv)
   S-carboxy ibuprofen glucuronide [cytosol] ⇌ S-carboxy ibuprofen glucuronide [extracellular]
   Evidence: PMID 9515184

274. release of R-carboxy ibuprofen into hepatic vein (CARIBUP_Rthv)
   R-carboxy ibuprofen [cytosol] ⇌ R-carboxy ibuprofen [extracellular]
   Evidence: PMID 9515184

275. release of S-carboxy ibuprofen into hepatic vein (CARIBUP_Sthv)
   S-carboxy ibuprofen [cytosol] ⇌ S-carboxy ibuprofen [extracellular]
   Evidence: PMID 9515184

276. oxidation of methyl-hydroxy-gliclazide to carboxy-gliclazide in hepatocytes (CRGLZhr)
   O2 + Methyl-hydroxy-gliclazide → H+ + H2O + carboxy-gliclazide  (endoplasmic reticulum)
   Evidence: PMID 18204476, 1794262, 17517049, 8825191, 3984386

277. CRGLZitr
   carboxy-gliclazide [endoplasmic reticulum] ⇌ carboxy-gliclazide [cytosol]

278. excretion of carboxy-gliclazide into bile (CRGLZABCt)
   ATP [cytosol] + H2O [cytosol] + carboxy-gliclazide [cytosol] → ADP [cytosol] + H+ [cytosol] + Pi [cytosol] + carboxy-gliclazide [extracellular]
   Evidence: PMID 1794262

279. excretion of carboxy-gliclazide into hepatic vein (CRGLZtev)
   carboxy-gliclazide [cytosol] ⇌ carboxy-gliclazide [extracellular]
   Evidence: PMID 8825191

280. cerivastatin uptake by hepatocytes by active transport (CRVSATPthc)
   ATP [cytosol] + H2O [cytosol] + cerivastatin [extracellular] → ADP [cytosol] + H+ [cytosol] + Pi [cytosol] + cerivastatin [cytosol]
   Evidence: PMID 10976657

281. uptake of cyclosporine by the enterocytes (CSAtd)
   cyclosporine [extracellular] ⇌ cyclosporine [cytosol]
   Evidence: PMID 1540489

282. demethylation of cyclosporine to AM4N in hepatocytes (AM4NCShr)
   H+ + SAH + cyclosporine → SAM + AM4N (cyclosporine)  (cytosol)
   Evidence: PMID 8361996, 2568911, 10503812

283. efflux of AM4N-cyclosporine into bile (AM4NCSteb)
   ATP [cytosol] + H2O [cytosol] + AM4N (cyclosporine) [cytosol] → ADP [cytosol] + H+ [cytosol] + Pi [cytosol] + AM4N (cyclosporine) [extracellular]
   Evidence: PMID 8361996, 8595701, 3276417, 1788988

284. efflux of AM4N (cyclosporine) into portal blood (AM4NCStep)
   AM4N (cyclosporine) [cytosol] ⇌ AM4N (cyclosporine) [extracellular]
   Evidence: PMID 8849485, 1389941, 8361996, 8595701

285. AM4NCSitr
   AM4N (cyclosporine) [cytosol] ⇌ AM4N (cyclosporine) [endoplasmic reticulum]

286. oxidation of AM4N to AM4N9 in hepatocytes (AM4N9CShr)
   H+ + NADPH + O2 + AM4N (cyclosporine) → H2O + NADP+ + AM4N9 (cyclosporine)  (endoplasmic reticulum)
   Evidence: PMID 8361996, 2568911, 10503812

287. AM4N9CSitr
   AM4N9 (cyclosporine) [endoplasmic reticulum] ⇌ AM4N9 (cyclosporine) [cytosol]

288. efflux of AM4N9-cyclosporine into hepatic vein (AM4N9CStev)
   AM4N9 (cyclosporine) [cytosol] ⇌ AM4N9 (cyclosporine) [extracellular]
   Evidence: PMID 8361996, 8595701, 3276417, 1788988

289. efflux of AM4N9-cyclosporine into bile (AM4NC9CSteb)
   ATP [cytosol] + H2O [cytosol] + AM4N9 (cyclosporine) [cytosol] → ADP [cytosol] + H+ [cytosol] + Pi [cytosol] + AM4N9 (cyclosporine) [extracellular]
   Evidence: PMID 8361996, 8595701, 3276417, 1788988

290. conjugation of cyclosporine with sulphate for excretion in hepatocytes (CSASULPhc)
   PAPS + cyclosporine → H+ + PAP + cyclosporine-sulphate  (cytosol)
   Evidence: PMID 8361996

291. efflux of cyclosporine-sulphate into bile (CSASULPteb)
   ATP [cytosol] + H2O [cytosol] + cyclosporine-sulphate [cytosol] → ADP [cytosol] + H+ [cytosol] + Pi [cytosol] + cyclosporine-sulphate [extracellular]
   Evidence: PMID 8361996, 8595701, 3276417, 1788988

292. efflux of cyclosporine-sulphate into hepatic vein (CSASULPtev)
   cyclosporine-sulphate [cytosol] ⇌ cyclosporine-sulphate [extracellular]
   Evidence: PMID 8361996, 8595701, 3276417, 1788988

293. CSAitr
   cyclosporine [cytosol] ⇌ cyclosporine [endoplasmic reticulum]

294. oxidation of cyclosporine to AM1c in hepatocytes (AM1CCShr)
   H+ + NADPH + O2 + cyclosporine → H2O + NADP+ + AM1c (cyclosporine)  (endoplasmic reticulum)
   Evidence: PMID 8361996, 2568911, 10503812

295. oxidation of AM1c to AM1Ac in hepatocytes (alternative mechanism) (AM1ACCShr)
   O2 + AM1c (cyclosporine) → H+ + H2O + AM1Ac (cyclosporine)  (endoplasmic reticulum)
   Evidence: PMID 8595701, 8361996

296. AM1ACCSitr
   AM1Ac (cyclosporine) [cytosol] ⇌ AM1Ac (cyclosporine) [endoplasmic reticulum]

297. oxidation of AM1c to AM1c9 in hepatocytes (alternative mechanism) (AM1C9CShr)
   H+ + NADPH + O2 + AM1c (cyclosporine) → H2O + NADP+ + AM1c9 (cyclosporine)  (endoplasmic reticulum)
   Evidence: PMID 8595701, 8361996

298. AM1C9CSitr
   AM1c9 (cyclosporine) [endoplasmic reticulum] ⇌ AM1c9 (cyclosporine) [cytosol]

299. demethylation of AM1c9 to AM1c4N9 in hepatocytes (alternative mechanism) (AM1C4N9CShc)
   H+ + SAH + AM1c9 (cyclosporine) → SAM + AM1c4N9 (cyclosporine)  (cytosol)
   Evidence: PMID 8595701, 8361996

300. efflux of AM1c4N9-cyclosporine into bile (AM1C4N9CSteb)
   ATP [cytosol] + H2O [cytosol] + AM1c4N9 (cyclosporine) [cytosol] → ADP [cytosol] + H+ [cytosol] + Pi [cytosol] + AM1c4N9 (cyclosporine) [extracellular]
   Evidence: PMID 1788988, 8361996, 8595701, 3276417

301. efflux of AM1c9-cyclosporine into bile (AM1C9CSteb)
   ATP [cytosol] + H2O [cytosol] + AM1c9 (cyclosporine) [cytosol] → ADP [cytosol] + H+ [cytosol] + Pi [cytosol] + AM1c9 (cyclosporine) [extracellular]
   Evidence: PMID 8361996, 8595701, 3276417, 1788988

302. efflux of AM1c9-cyclosporine into hepatic vein (AM1C9CStev)
   AM1c9 (cyclosporine) [cytosol] ⇌ AM1c9 (cyclosporine) [extracellular]
   Evidence: PMID 8361996, 8595701, 3276417, 1788988

303. glucuronidation of AM1c in hepatocytes (AM1CGLChr)
   UDP-glucuronate + AM1c (cyclosporine) → H+ + UDP + AM1c-glucuronide (cyclosporine)  (endoplasmic reticulum)
   Evidence: PMID 8361996

304. AM1CGLCitr
   AM1c-glucuronide (cyclosporine) [cytosol] ⇌ AM1c-glucuronide (cyclosporine) [endoplasmic reticulum]

305. AM1CCSitr
   AM1c (cyclosporine) [endoplasmic reticulum] ⇌ AM1c (cyclosporine) [cytosol]

306. efflux of AM1c-cyclosporine into bile (AM1CCSteb)
   ATP [cytosol] + H2O [cytosol] + AM1c (cyclosporine) [cytosol] → ADP [cytosol] + H+ [cytosol] + Pi [cytosol] + AM1c (cyclosporine) [extracellular]
   Evidence: PMID 8361996, 8595701, 3276417, 1788988

307. efflux of AM1c-cyclosporine into hepatic vein (AM1CCStev)
   AM1c (cyclosporine) [cytosol] ⇌ AM1c (cyclosporine) [extracellular]
   Evidence: PMID 8361996, 8595701, 3276417, 1788988

308. oxidation of cyclosporine to AM1 in hepatocytes (AM1CSAhr), EC 1.14.13.-, 1.14.14.1
   H+ + NADPH + O2 + cyclosporine → H2O + NADP+ + AM1 (cyclosporine)  (endoplasmic reticulum)
   Genes: ENSFCAG00000023135 or ENSFCAG00000040455 or ENSFCAG00000046713
   Evidence: PMID 8361996, 2568911, 10503812

309. alternative pathway for formation of AM19 from AM1 in hepatocytes (AM19CSALThr), EC 1.14.13.-, 1.14.14.1
   H+ + NADPH + O2 + AM1 (cyclosporine) → H2O + NADP+ + AM19 (cyclosporine)  (endoplasmic reticulum)
   Genes: ENSFCAG00000023135 or ENSFCAG00000040455 or ENSFCAG00000046713
   Evidence: PMID 8595701

310. AM19CSitr
   AM19 (cyclosporine) [endoplasmic reticulum] ⇌ AM19 (cyclosporine) [cytosol]

311. efflux of AM19-cyclosporine into bile (AM19CSteb)
   ATP [cytosol] + H2O [cytosol] + AM19 (cyclosporine) [cytosol] → ADP [cytosol] + H+ [cytosol] + Pi [cytosol] + AM19 (cyclosporine) [extracellular]
   Evidence: PMID 8361996, 8595701, 3276417, 1788988

312. efflux of AM19-cyclosporine into hepatic vein (Am19CStev)
   AM19 (cyclosporine) [cytosol] ⇌ AM19 (cyclosporine) [extracellular]
   Evidence: PMID 8361996, 8595701, 3276417, 1788988

313. AM1CSAitr
   AM1 (cyclosporine) [endoplasmic reticulum] ⇌ AM1 (cyclosporine) [cytosol]

314. formation of AM1AL-cyclosporine in hepatocytes (AM1ALCShr)
   NADP+ + AM1 (cyclosporine) → H+ + NADPH + AM1AL (cyclosporine)  (cytosol)
   Evidence: PMID 8361996, 2568911, 10503812

315. efflux of AM1AL-cyclosporine into bile (AM1ALCSteb)
   ATP [cytosol] + H2O [cytosol] + AM1AL (cyclosporine) [cytosol] → ADP [cytosol] + H+ [cytosol] + Pi [cytosol] + AM1AL (cyclosporine) [extracellular]
   Evidence: PMID 1788988, 8361996, 8595701, 3276417

316. efflux of AM1AL (cyclosporine) into portal blood (AM1ALCStep)
   AM1AL (cyclosporine) [cytosol] ⇌ AM1AL (cyclosporine) [extracellular]
   Evidence: PMID 8849485, 1389941, 8361996, 8595701

317. AM1ALCSitr
   AM1AL (cyclosporine) [cytosol] ⇌ AM1AL (cyclosporine) [endoplasmic reticulum]

318. formation of AM1A-cyclosporine in hepatocytes (AM1ACShr)
   NADPH + O2 + AM1AL (cyclosporine) → H2O + NADP+ + AM1A (cyclosporine)  (endoplasmic reticulum)
   Evidence: PMID 8361996, 2568911, 10503812

319. AM1ACSitr
   AM1A (cyclosporine) [endoplasmic reticulum] ⇌ AM1A (cyclosporine) [cytosol]

320. demethylation of AM1A to AM1A4N in hepatocytes (AM1A4NCShc)
   H+ + SAH + AM1A (cyclosporine) → SAM + AM1A4N (cyclosporine)  (cytosol)
   Evidence: PMID 8361996, 2568911, 10503812

321. efflux of AM1A4N-cyclosporine into bile (AM1A4NCSteb)
   ATP [cytosol] + H2O [cytosol] + AM1A4N (cyclosporine) [cytosol] → ADP [cytosol] + H+ [cytosol] + Pi [cytosol] + AM1A4N (cyclosporine) [extracellular]
   Evidence: PMID 1788988, 8361996, 8595701, 3276417

322. efflux of AM1A-cyclosporine into bile (AM1ACSteb)
   ATP [cytosol] + H2O [cytosol] + AM1A (cyclosporine) [cytosol] → ADP [cytosol] + H+ [cytosol] + Pi [cytosol] + AM1A (cyclosporine) [extracellular]
   Evidence: PMID 8361996, 8595701, 3276417, 1788988

323. efflux of AM1A (cyclosporine) into portal blood (AM1ACStep)
   AM1A (cyclosporine) [cytosol] ⇌ AM1A (cyclosporine) [extracellular]
   Evidence: PMID 8849485, 1389941, 8361996, 8595701

324. efflux of AM1 (cyclosporine) into portal blood (AM1CSAtep)
   AM1 (cyclosporine) [cytosol] ⇌ AM1 (cyclosporine) [extracellular]
   Evidence: PMID 8849485, 1389941, 8361996, 8595701

325. efflux of AM1-cyclosporine into bile (Am1CSAteb)
   ATP [cytosol] + H2O [cytosol] + AM1 (cyclosporine) [cytosol] → ADP [cytosol] + H+ [cytosol] + Pi [cytosol] + AM1 (cyclosporine) [extracellular]
   Evidence: PMID 8361996, 8595701, 3276417, 1788988

326. oxidation of cyclosporine to AM9 in hepatocytes (AM9CSAhr), EC 1.14.13.-, 1.14.14.1
   H+ + NADPH + O2 + cyclosporine → H2O + NADP+ + AM9 (cyclosporine)  (endoplasmic reticulum)
   Genes: ENSFCAG00000023135 or ENSFCAG00000040455 or ENSFCAG00000046713
   Evidence: PMID 8361996, 2568911, 10503812

327. oxidation of AM9 to AM19 (cyclosporine) in hepatocytes (AM19CShr)
   H+ + NADPH + O2 + AM9 (cyclosporine) → H2O + NADP+ + AM19 (cyclosporine)  (endoplasmic reticulum)
   Evidence: PMID 8361996, 2568911, 10503812

328. AM9CSAitr
   AM9 (cyclosporine) [endoplasmic reticulum] ⇌ AM9 (cyclosporine) [cytosol]

329. demethylation of AM9 to AM4N9 in hepatocytes (AM4N9CShc)
   H+ + SAH + AM9 (cyclosporine) → SAM + AM4N9 (cyclosporine)  (cytosol)
   Evidence: PMID 8361996, 2568911, 10503812

330. efflux of AM9-cyclosporine into bile (AM9CSAteb)
   ATP [cytosol] + H2O [cytosol] + AM9 (cyclosporine) [cytosol] → ADP [cytosol] + H+ [cytosol] + Pi [cytosol] + AM9 (cyclosporine) [extracellular]
   Evidence: PMID 8361996, 8595701, 3276417, 1788988

331. efflux of AM9 (cyclosporine) into portal blood (AM9CSAtep)
   AM9 (cyclosporine) [cytosol] ⇌ AM9 (cyclosporine) [extracellular]
   Evidence: PMID 8849485, 1389941, 8361996, 8595701

332. de-lactonization of cerivastatin-M31 to cerivastatin-M23 in hepatocytes (DELACCRVSM23hc)
   H+ + H2O + SAH + cerivastatin-M31 → SAM + cerivastatin-M23  (cytosol)
   Evidence: PMID 9172950, 11950779, 15801541

333. exit of cerivastatin-M23 into hepatic vein (CRVSM23tev)
   cerivastatin-M23 [cytosol] ⇌ cerivastatin-M23 [extracellular]
   Evidence: PMID 10976657

334. exit of deoxy-fluvastatin-dinor into hepatic vein for excretion in urine (DEOXFVStev)
   deoxy-fluvastatin-dinor [cytosol] ⇌ deoxy-fluvastatin-dinor [extracellular]
   Evidence: PMID 8104114, 11368292

335. efflux of N-desisopropyl-fluvastatin into bile for excretion into faeces (DESFVSteb)
   ATP [cytosol] + H2O [cytosol] + N-desisopropyl-fluvastatin [cytosol] → ADP [cytosol] + H+ [cytosol] + Pi [cytosol] + N-desisopropyl-fluvastatin [extracellular]
   Evidence: PMID 16046661, 16026004, 11368292

336. efflux of 31-O-Desmethyl,19-Hydroxy,37, 39-Epoxy-tacrolimus into bile (EPOXTACteb)
   ATP [cytosol] + H2O [cytosol] + 31-O-Desmethyl,19-Hydroxy,37, 39-Epoxy-tacrolimus [cytosol] → ADP [cytosol] + H+ [cytosol] + Pi [cytosol] + 31-O-Desmethyl,19-Hydroxy,37, 39-Epoxy-tacrolimus [extracellular]
   Evidence: PMID 10348790, 17965516, 12190331, 7534100

337. exit of 31-O-Desmethyl,19-Hydroxy,37, 39-Epoxy-tacrolimus into hepatic vein (EPOXTACtev)
   31-O-Desmethyl,19-Hydroxy,37, 39-Epoxy-tacrolimus [cytosol] → 31-O-Desmethyl,19-Hydroxy,37, 39-Epoxy-tacrolimus [extracellular]
   Evidence: PMID 10348790, 17965516, 12190331, 7534100

338. exit of des-isopropyl-dihydro-fluvastatin-tetranor-glucuronide into hepatic vein for excretion in urine (FVSTETGLUtev)
   des-isopropyl-dihydro-fluvastatin-tetranor-glucuronide [cytosol] ⇌ des-isopropyl-dihydro-fluvastatin-tetranor-glucuronide [extracellular]
   Evidence: PMID 8104114, 11368292

339. exit of des-isopropyl-dihydro-fluvastatin-tetranor into hepatic vein for excretion in urine (FVSTETtev)
   des-isopropyl-dihydro-fluvastatin-tetranor [cytosol] ⇌ des-isopropyl-dihydro-fluvastatin-tetranor [extracellular]
   Evidence: PMID 8104114, 11368292

340. efflux of glucuronide-conjugate of 3-methoxy-acetaminophen into hepatic vein (GLC3MEACPtev)
   ATP [cytosol] + H2O [cytosol] + glucuronide-conjugate of 3-methoxy-acetaminophen [cytosol] → ADP [cytosol] + H+ [cytosol] + Pi [cytosol] + glucuronide-conjugate of 3-methoxy-acetaminophen [extracellular]
   Evidence: PMID 1026559, 11215692

341. efflux of glucuronide-thiomethyl-acetaminophen conjugate into hepatic vein (GTACMPtev)
   ATP [cytosol] + H2O [cytosol] + glucuronide-thiomethyl-acetaminophen conjugate [cytosol] → ADP [cytosol] + H+ [cytosol] + Pi [cytosol] + glucuronide-thiomethyl-acetaminophen conjugate [extracellular]
   Evidence: PMID 1026559, 11215692